Fat digestion and absorption - Mus pahari (shrew mouse)
KEGG pathway mpah04975
Organism: Mus pahari (shrew mouse) (Eukaryotes > Animals > Mammals > Rodents)
The steps and any description are KEGG's general ones. This genome's genes are matched to them by orthology.
Class: Organismal Systems > Digestive system

## Interactions and regulation (reference wiring, genes placed by orthology)
- Key: -> activation, -| inhibition, => induced expression, =| repressed expression, --- binding, -+- dissociation, ..> indirect effect, -/- lost interaction, ... state change.
- Fabp2 --- Fatty acid
- Fabp1 --- Fatty acid

## Genes
- Acat1 (110327655): acetyl-CoA acetyltransferase, mitochondrial [K00626; EC 2.3.1.9]
- 110338406: acetyl-CoA acetyltransferase [K00626; EC 2.3.1.9]
- 110338461: acetyl-CoA acetyltransferase [K00626; EC 2.3.1.9]
- Pla2g1b (110313024): phospholipase A2 [K01047; EC 3.1.1.4]
- Pla2g12a (110320483): group XIIA secretory phospholipase A2 isoform X1 [K01047; EC 3.1.1.4]
- Pla2g2a (110323483): phospholipase A2, membrane associated [K01047; EC 3.1.1.4]
- Pla2g5 (110323484): calcium-dependent phospholipase A2 [K01047; EC 3.1.1.4]
- Pla2g2d (110323690): group IID secretory phospholipase A2 isoform X1 [K01047; EC 3.1.1.4]
- Pla2g2f (110323745): group IIF secretory phospholipase A2 [K01047; EC 3.1.1.4]
- Pla2g2e (110323897): group IIE secretory phospholipase A2 [K01047; EC 3.1.1.4]
- Pla2g2c (110323920): putative inactive group IIC secretory phospholipase A2 [K01047; EC 3.1.1.4]
- Pla2g12b (110327038): group XIIB secretory phospholipase A2-like protein [K01047; EC 3.1.1.4]
- 110330079: group 10 secretory phospholipase A2 isoform X1 [K01047; EC 3.1.1.4]
- Pla2g3 (110330532): group 3 secretory phospholipase A2 [K01047; EC 3.1.1.4]
- Plpp3 (110323294): phospholipid phosphatase 3 [K01080; EC 3.1.3.4, 3.1.3.113, 3.1.3.114, 3.1.3.115]
- Plpp2 (110326500): phospholipid phosphatase 2 isoform X1 [K01080; EC 3.1.3.4, 3.1.3.113, 3.1.3.114, 3.1.3.115]
- Plpp1 (110328777): phospholipid phosphatase 1 isoform X1 [K01080; EC 3.1.3.4, 3.1.3.113, 3.1.3.114, 3.1.3.115]
- Abca1 (110323695): ATP-binding cassette sub-family [K05641]
- Abcg5 (110335676): ATP-binding cassette sub-family G member 5 [K05683]
- Abcg8 (110335675): ATP-binding cassette sub-family G member 8 isoform X1 [K05684]
- Cd36 (110316652): platelet glycoprotein 4 isoform X1 [K06259]
- Slc27a4 (110317721): long-chain fatty acid transport protein 4 [K08745; EC 6.2.1.-]
- Slc27a1 (110336559): long-chain fatty acid transport protein 1 isoform X1 [K08745; EC 6.2.1.-]
- Fabp1 (110317336): fatty acid-binding protein 1, liver [K08750]
- Fabp2 (110320949): fatty acid-binding protein 2, intestinal [K08751]
- Apoa1 (110328699): apolipoprotein A-I [K08757]
- Apoa4 (110328698): apolipoprotein A-IV [K08760]
- Dgat1 (110334746): diacylglycerol O-acyltransferase 1 [K11155; EC 2.3.1.20, 2.3.1.75, 2.3.1.76]
- Dgat2 (110327696): diacylglycerol O-acyltransferase 2 isoform X1 [K11160; EC 2.3.1.20, 2.3.1.75]
- Cel (110319050): bile salt-activated lipase isoform X1 [K12298; EC 3.1.1.3, 3.1.1.13]
- Agpat2 (110319070): 1-acyl-sn-glycerol-3-phosphate acyltransferase beta isoform X1 [K13509; EC 2.3.1.51]
- Agpat1 (110335367): 1-acyl-sn-glycerol-3-phosphate acyltransferase alpha [K13509; EC 2.3.1.51]
- Scarb1 (110339173): scavenger receptor class B member 1 isoform X1 [K13885]
- Pnlip (110331269): pancreatic triacylglycerol lipase isoform X1 [K14073; EC 3.1.1.3]
- Pnliprp1 (110327335): inactive pancreatic lipase-related protein 1 [K14074; EC 3.1.1.3]
- 110329962: pancreatic lipase-related protein 2 [K14075; EC 3.1.1.3]
- Lipf (110316950): gastric triacylglycerol lipase isoform X1 [K14452; EC 3.1.1.3]
- 110317969: tear acid lipase-like protein [K14452; EC 3.1.1.3]
- Got2 (110337421): aspartate aminotransferase, mitochondrial [K14455; EC 2.6.1.1]
- Mogat3 (110313167): LOW QUALITY PROTEIN: 2-acylglycerol O-acyltransferase 3 [K14456; EC 2.3.1.20, 2.3.1.22]
- Mogat2 (110335239): 2-acylglycerol O-acyltransferase 2 [K14457; EC 2.3.1.22]
- Clps (110338324): colipase [K14460]
- Npc1l1 (110330743): Niemann-Pick C1-like protein 1 [K14461]
- Apob (110324622): apolipoprotein B [K14462]
- Mttp (110320372): microsomal triglyceride transfer protein large subunit [K14463]
